Organism: Asparagus officinalis. Proteins placed by automatic annotation (unreviewed entries).

Sub-pathway: UMP from uridine
Step 1 of 1: uridine/cytidine kinase (EC 2.7.1.48). Genes: A4U43_C04F13430 (A0A5P1F5X7), A4U43_C02F11580 (A0A5P1FIF7)
  cytidine + ATP = CMP + ADP + H(+) [RHEA:24674]
  uridine + ATP = UMP + ADP + H(+) [RHEA:16825]

Not placed at a step:
Other members. Genes: A4U43_C10F5010 (A0A5P1E417), A4U43_C10F4610 (A0A5P1E544)

Pathway: UMP biosynthesis via salvage pathway (pyrimidine metabolism) in Asparagus officinalis.
